thiamine diphosphate biosynthesis IV (eukaryotes)

Organism: Linum usitatissimum
Source: FlaxCyc enzyme list, placed on PMN pathways by enzyme name (computationally predicted pathway/genome database)

Steps:
1. 4-methyl-5-(2-phosphooxyethyl)thiazole + 4-amino-2-methyl-5-(diphosphooxymethyl)pyrimidine + H+ => thiamine phosphate + diphosphate (EC 2.5.1.3; THI-P-SYN-RXN)
   enzyme: thiamine phosphate synthase, encoded by LUS10016049.G, LUS10001365.G, LUS10015466.G
2. thiamine phosphate + H2O => thiamine + phosphate (EC 3.1.3.100; RXNQT-4191)
   no enzyme is linked to this step in the database
3. thiamine + ATP => H+ + thiamine diphosphate + AMP (EC 2.7.6.2; THIAMIN-PYROPHOSPHOKINASE-RXN)
   enzyme: thiamine pyrophosphokinase, encoded by LUS10036348.G, LUS10017736.G, LUS10033086.G, LUS10010283.G

Genes (7): LUS10016049.G, LUS10001365.G, LUS10015466.G, LUS10036348.G, LUS10017736.G, LUS10033086.G, LUS10010283.G

Identifier: PWY-6908
Synonyms: thiamin diphosphate biosynthesis IV (eukaryotes); vitamin B1 biosynthesis IV (eukaryotes); thiamine diphosphate biosynthesis (plants)
Pathway class: Thiamine Diphosphate Biosynthesis
Part of: superpathway of thiamine diphosphate biosynthesis III (eukaryotes)
Linked pathways: 4-amino-2-methyl-5-(diphosphooxymethyl)pyrimidine -> 4-amino-2-methyl-5-diphosphomethylpyrimidine biosynthesis II; 4-methyl-5-(2-phosphooxyethyl)thiazole -> thiazole biosynthesis III (eukaryotes)
Evidence in the reference record: computational

Summary (from the reference record of this pathway):
General Background Thiamine diphosphate, also known as vitamin B1, is known to play a fundamental role in energy metabolism. It is an essential cofactor for a variety of enzymes such as transketolase, pyruvate dehydrogenase, pyruvate decarboxylase, and α-ketoglutarate dehydrogenase [PMID 15326535]. Its discovery followed from the original early research on the anti-beriberi factor found in rice bran. Beriberi, a neurological disease, was particularly prevalent in Asia, where the refining of rice resulted in the removal of the thiamine-containing husk. Thiamine is synthesized de novo by microorganisms, plants and some lower eukaryotes (e.g. Plasmodium), but not by higher eukaryotes, which must obtain it through their diet. About This Pathway Thiamine biosynthesis is composed of the separate formation of the pyrimidine and thiazole moieties, which are subsequently coupled to form thiamine phosphate (see thiamine diphosphate biosynthesis II (Bacillus)). This pathway describes the last part of the thiamine biosynthesis pathway in Staphylococcus aureus - the coupling of the two moieties of thiamine, the thiazole and the pyrimidine, forming thiamine phosphate, and its phosphorylation to the biologically active form, thiamine diphosphate. While most bacteria achieve this phosphorylation in a single step, catalyzed by thiamine monophosphate kinase (thiL) (see thiamine diphosphate biosynthesis II (Bacillus)), eukaryotes lack that enzyme and instead utilize a pathway where thiamine phosphate is first dephosphorylated to thiamine, which is then diphosphorylated to thiamine diphosphate (see superpathway of thiamine diphosphate biosynthesis III (eukaryotes)) [PMID 19888457]. The first step in this pathway is catalyzed in Arabidopsis by the TH1 gene product, a multifunctional, chloroplast-localized protein capable of catalyzing several sequential steps in thiamine (vitamin B1) biosynthesis [PMID 17174261, 16666289]. The next step, Thiamine phosphate phosphatase, has been detected in partially purified Arabidopsis extracts, and was associated with a low molecular weight (~10 kD) protein [PMID 16666289]. However, the exact identity of this enzyme is still not known. The last step in the pathway is catalyzed in Arabidopsis by two similar cytosolic proteins, TPK1 and TPK2 [PMID 17611796]. The subcellular compartmentalization of thiamine biosynthesis is a subject of on-going investigation. While the Arabidopsis proteins TH1, ThiC, and TH1, which catalyze the early parts of the pathway, all localize to the chloroplasts [PMID 18048325, 18332905, 17174261, 11575719], the downstream TPK1 and TPK2 enzymes are both cytosolic in Arabidopsis [PMID 17611796], suggesting that intermediates in the vitamin B1 biosynthesis pathway may need to be transported out of organelles for TPP synthesis to be completed.
